Organism: Mus musculus

Inferred computationally, by protein orthology, from the curated human pathway; names of forms and residue numbers follow that pathway's proteins.

Steps in order:

Reaction 1: NEIL1,NEIL2 displace OGG1 from AP-dsDNA
Reaction: NEIL1,NEIL2 + OGG1:AP-dsDNA => OGG1 + NEIL1,NEIL2:AP-dsDNA
Compartment: nucleoplasm
Where:
  NEIL1,NEIL2 = any of NEIL1, NEIL2
  OGG1:AP-dsDNA = complex of OGG1, Ghost homologue of AP-dsDNA
  NEIL1,NEIL2:AP-dsDNA = complex of Ghost homologue of AP-dsDNA, NEIL1,NEIL2
Evidence (PubMed): 12097317, 11904416, 15260972
Follows, from another pathway: Excision of 8-oxoguanine by OGG1 glycosylase; Excision of FapyG by OGG1 glycosylase
Leads to: step 2

Reaction 2: NEIL1,NEIL2 incises DNA strand 5' to the AP site
Reaction: NEIL1,NEIL2:AP-dsDNA => NEIL1,NEIL2:SSB(3'Pi-5'dRP)-dsDNA
Compartment: nucleoplasm
Catalyst: NEIL1,NEIL2:AP-dsDNA, DNA-(apurinic or apyrimidinic site) endonuclease activity (active unit: NEIL1,NEIL2) (EC 4.2.99.18)
Where:
  NEIL1,NEIL2:SSB(3'Pi-5'dRP)-dsDNA = complex of NEIL1,NEIL2, Ghost homologue of SSB(3'Pi-5'dRP)-dsDNA
Evidence (PubMed): 16982218, 15260972
Follows, from another pathway: NEIL1 cleaves DHU from damaged DNA; NEIL1 cleaves FapyA from damaged DNA; NEIL1 cleaves FapyG from damaged DNA; NEIL2 cleaves 5-OHU from damaged DNA
Leads to: step 3

Reaction 3: NEIL1,NEIL2 recruits POLB to incised AP site
Reaction: NEIL1,NEIL2:SSB(3'Pi-5'dRP)-dsDNA + POLB => NEIL1:NEIL2:POLB:SSB(3'Pi-5'dRP)-dsDNA
Compartment: nucleoplasm
Where:
  NEIL1:NEIL2:POLB:SSB(3'Pi-5'dRP)-dsDNA = complex of NEIL1,NEIL2:SSB(3'Pi-5'dRP)-dsDNA, POLB
Evidence (PubMed): 16982218, 15260972
Leads to: step 4

Reaction 4: POLB excises the NEIL1,NEIL2-bound AP site (5'dRP)
Reaction: NEIL1:NEIL2:POLB:SSB(3'Pi-5'dRP)-dsDNA => NEIL1,NEIL2:POLB:SSB(3'Pi)-gap-dsDNA + SUGP
Compartment: nucleoplasm
Catalyst: NEIL1:NEIL2:POLB:SSB(3'Pi-5'dRP)-dsDNA, DNA-(apurinic or apyrimidinic site) endonuclease activity (active unit: POLB) (EC 4.2.99.18)
Where:
  NEIL1,NEIL2:POLB:SSB(3'Pi)-gap-dsDNA = complex of Ghost homologue of SSB(3'Pi)-gap-dsDNA, NEIL1,NEIL2, POLB
  SUGP = phospho sugar
Evidence (PubMed): 16982218, 15260972
Leads to: step 5

Reaction 5: LIG3:XRCC1 and PNKP bind NEIL1,NEIL2:POLB:SSB(3'Pi)-gap-dsDNA
Reaction: NEIL1,NEIL2:POLB:SSB(3'Pi)-gap-dsDNA + LIG3:XRCC1 + PNKP => NEIL1,NEIL2:PNKP:POLB:LIG3:XRCC1:SSB(3'Pi)-gap-dsDNA
Compartment: nucleoplasm
Where:
  LIG3:XRCC1 = complex of LIG3, XRCC1
  NEIL1,NEIL2:PNKP:POLB:LIG3:XRCC1:SSB(3'Pi)-gap-dsDNA = complex of NEIL1,NEIL2:POLB:SSB(3'Pi)-gap-dsDNA, LIG3:XRCC1, PNKP
Evidence (PubMed): 16982218, 11163244, 15260972
Leads to: step 6

Reaction 6: PNKP hydrolyzes the terminal 3'Pi at the NEIL1,NEIL2-generated single strand break (SSB)
Reaction: NEIL1,NEIL2:PNKP:POLB:LIG3:XRCC1:SSB(3'Pi)-gap-dsDNA + H2O => NEIL1,NEIL2:POLB:LIG3:XRCC1:PNKP:SSB-gap-dsDNA + Pi
Compartment: nucleoplasm
Catalyst: NEIL1,NEIL2:PNKP:POLB:LIG3:XRCC1:SSB(3'Pi)-gap-dsDNA, polynucleotide 3'-phosphatase activity (active unit: PNKP) (EC 3.1.3.32)
Where:
  NEIL1,NEIL2:POLB:LIG3:XRCC1:PNKP:SSB-gap-dsDNA = complex of LIG3:XRCC1, PNKP, Ghost homologue of SSB-gap-dsDNA, NEIL1,NEIL2, POLB
Evidence (PubMed): 16982218, 11163244, 15260972
Leads to: step 7

Reaction 7: POLB incorporates a single nucleotide in place of excised AP residue in NEIL1,NEIL2-mediated AP site resolution
Reaction: NEIL1,NEIL2:POLB:LIG3:XRCC1:PNKP:SSB-gap-dsDNA + dNTP => NEIL1,NEIL2:PNKP:POLB:LIG3:XRCC1:SSB-dsDNA + PPi
Compartment: nucleoplasm
Catalyst: NEIL1,NEIL2:POLB:LIG3:XRCC1:PNKP:SSB-gap-dsDNA, DNA-directed DNA polymerase activity (active unit: POLB) (EC 2.7.7.7)
Where:
  dNTP = 2'-deoxyribonucleoside triphosphate
  NEIL1,NEIL2:PNKP:POLB:LIG3:XRCC1:SSB-dsDNA = complex of LIG3:XRCC1, PNKP, NEIL1,NEIL2, POLB, Ghost homologue of SSB-dsDNA
Evidence (PubMed): 16982218, 15260972
Leads to: step 8

Reaction 8: LIG3 ligates NEIL1,NEIL2-generated single strand break
Reaction: NEIL1,NEIL2:PNKP:POLB:LIG3:XRCC1:SSB-dsDNA => NEIL1,NEIL2:PNKP:POLB:LIG3:XRCC1:dsDNA
Compartment: nucleoplasm
Catalyst: NEIL1,NEIL2:PNKP:POLB:LIG3:XRCC1:SSB-dsDNA, DNA ligase activity (active unit: LIG3) (EC 6.5.1)
Where:
  NEIL1,NEIL2:PNKP:POLB:LIG3:XRCC1:dsDNA = complex of LIG3:XRCC1, PNKP, NEIL1,NEIL2, POLB, Ghost homologue of dsDNA
Evidence (PubMed): 16982218, 15260972

Genes (7): Lig3, Neil1, Neil2, Ogg1, Pnkp, Polb, Xrcc1

Pathway: APEX1-Independent Resolution of AP Sites via the Single Nucleotide Replacement Pathway
Reactome R-MMU-5649702; GO: base-excision repair, gap-filling (GO:0006287)

Parent pathway: Resolution of Abasic Sites (AP sites)

Evidence (PubMed): 16982218, 11163244, 15260972